Protein homeostasis > ubiquitin-proteasome system > ubiquitin-fold protein conjugation > ubiquitin conjugation (ubiquitylation) > ubiquitin-ligase E3 activities > RING-domain E3 ligase activities > E3 ubiquitin ligase (LOG2/LUL)
Davidia involucrata, MapMan bin assignment (PLAZA 5.0)

Identifier: 19.2.2.1.4.3.10
Parent bin: Protein homeostasis > ubiquitin-proteasome system > ubiquitin-fold protein conjugation > ubiquitin conjugation (ubiquitylation) > ubiquitin-ligase E3 activities > RING-domain E3 ligase activities

Genes assigned to this bin (5):
Dinv35750, Dinv37279, Dinv38395, Dinv40264, Dinv44481
